Target: Tns3
Organism: Mus musculus (translated from human by orthology)
Evidence: text mining, prediction, high-throughput screens or automatic expansion of pathway diagrams; not curated as such by hand
Identifier: Q5SSZ5
Protein name: Tensin-3

Text-mined or predicted regulation:
- Transcription factors without a cited paper, each regulates transcription of Tns3: Ahr, Arid3a, Arnt, Ascl1, Atf3, Bach1, Bcl11a, Bhlhe22, Bhlhe40, Cdx2, Cebpb, Cebpd, Cebpg, Creb1, E2f7, Ebf1, Elf1, Elf3, Eomes, Epas1, Erg, Esrra, Ets1, Etv1, Fli1, Fosl1, Fosl2, Foxa2, Foxk2, Foxm1, Foxo1, Foxp1, Foxp2, Gabpa, Gata1, Gata4, Gata6, Hbp1, Hnf1b, Hnf4g, Hsf1, Irf4, Jun, Junb, Jund, Kdm5b, Klf1, Klf4, Klf5, Klf6, Klf9, Lef1, Lyl1, Maff, Mafg, Maz, Mbd1, Mbd3, Mef2a, Meis1, Meis2, Mxi1, Mybl2, Mycn, Myod1, Nanog, Ncoa2, Nfe2, Nfe2l2, Nme2, Nr1h2, Nr2f1, Nr2f2, Nr2f6, Nr3c1, Nr4a1, Nr5a2, Onecut1, Pax6, Pax8, Pbx2, Pdx1, Pgr, Pou4f2, Pou5f1, Runx1, Runx2, Runx3, Satb1, Six2, Smad1, Smad3, Snai2, Sox10, Sox11, Sox13, Sox9, Sp1, Spib, Tcf12, Tcf4, Tcf7l2, Tead4, Tfap4, Tp63, Tp73, Twist1, Usf1, Usf2, Yy1, Zbtb33, Zc3h8, Zeb1, Zfp217, Zfp273, Zfp457, Zfp58, Zfp595, Zfp644, Zfp708, Zfp738, Zfp85, Zhx2, Zkscan1, Znf143, Znf728, Znf750 [ReMap, DoRothEA confidence D]; Bcl6 [HOCOMOCO, JASPAR, ReMap, DoRothEA confidence C]; Cebpa, Ctcf, Foxa1, Gata2, Gata3, Hnf4a, Prdm14, Sox2, Spi1, Tal1, Tfap2c, Tp53, Vdr, Znf263 [PAZAR, ReMap, DoRothEA confidence B]; Clock, Etv4, Mafk, Rela, Rxra [HOCOMOCO, ReMap, DoRothEA confidence C]; E2f1 [PAZAR, DoRothEA confidence D]; E2f2 [RegNetwork, TRED, DoRothEA confidence D]; E2f6, Irf1, Max, Myc [ENCODE-distal, ReMap, DoRothEA confidence D]; Fos, Mitf [JASPAR, PAZAR, ReMap, DoRothEA confidence B]; Grhl2, Mafb, Prox1 [JASPAR, ReMap, DoRothEA confidence C]; Nfic [ARACNe-GTEx, ReMap, DoRothEA confidence C]; Stat1 [HOCOMOCO, JASPAR, PAZAR, ReMap, DoRothEA confidence B]